1-deoxy-D-xylulose 5-phosphate biosynthesis in Flavobacterium luteum

Class: Metabolic intermediate biosynthesis. Proteins placed by automatic annotation (unreviewed entries).

Sub-pathway: 1-deoxy-D-xylulose 5-phosphate from D-glyceraldehyde 3-phosphate and pyruvate
Step 1 of 1: 1-deoxy-D-xylulose-5-phosphate synthase (EC 2.2.1.7). Genes: dxs (F6464_08040, A0A7J5AF05)
  D-glyceraldehyde 3-phosphate + pyruvate + H(+) = 1-deoxy-D-xylulose 5-phosphate + CO2 [RHEA:12605]
